# Cell cycle - Oreochromis niloticus (Nile tilapia)
KEGG pathway onl04110
Organism: Oreochromis niloticus (Nile tilapia) (Eukaryotes > Animals > Fishes > other Teleostei)
Genes are placed on KEGG's reference pathway by orthology. The organism may not use every step.
Class: Cellular Processes > Cell growth and death

Mitotic cell cycle progression is accomplished through a reproducible sequence of events, DNA replication (S phase) and mitosis (M phase) separated temporally by gaps known as G1 and G2 phases. Cyclin-dependent kinases (CDKs) are key regulatory enzymes, each consisting of a catalytic CDK subunit and an activating cyclin subunit. CDKs regulate the cell's progression through the phases of the cell cycle by modulating the activity of key substrates. Downstream targets of CDKs include transcription factor E2F and its regulator Rb. Precise activation and inactivation of CDKs at specific points in the cell cycle are required for orderly cell division. Cyclin-CDK inhibitors (CKIs), such as p16Ink4a, p15Ink4b, p27Kip1, and p21Cip1, are involved in the negative regulation of CDK activities, thus providing a pathway through which the cell cycle is negatively regulated. Eukaryotic cells respond to DNA damage by activating signaling pathways that promote cell cycle arrest and DNA repair. In response to DNA damage, the checkpoint kinase ATM phosphorylates and activates Chk2, which in turn directly phosphorylates and activates p53 tumor suppressor protein. p53 and its transcriptional targets play an important role in both G1 and G2 checkpoints. ATR-Chk1-mediated protein degradation of Cdc25A protein phosphatase is also a mechanism conferring intra-S-phase checkpoint activation.

[Interactions and regulation (reference wiring, genes placed by orthology)]
gsk3ba inhibits ccnd1 group (ccnd1, ccndx, ccnd2a, ccnd3, 100691373 [CCND1], 100707642 [CCND2]) by phosphorylation.
The complex of rbl2/rbl1 + e2f5/e2f4/100705578 [E2F4_5] + tfdp1a represses expression of mych/myca/100703314 [MYC].
mych/myca/100703314 [MYC] inhibits zbtb17.
zbtb17 induces expression of cdkn2.
cdkn2 inhibits the complex of cdk4/cdk6/cdk21 + ccnd1 group.
The complex of cdk4/cdk6/cdk21 + ccnd1 group inhibits rbl2/rbl1 and rb1 by phosphorylation.
rbl2/rbl1 dissociates from the complex of tfdp1a + e2f5/e2f4/100705578 [E2F4_5].
rb1 dissociates from the complex of tfdp1a + e2f1/e2f2/e2f3.
The complex of tfdp1a + e2f1/e2f2/e2f3 induces expression of ccne2/ccne1/102075526 [CCNE].
The complex of smad10a group (smad10a, smad4a, 100693833 [SMAD4], 100700558 [SMAD4]) + smad2 group (smad2, smad3a, smad3b, 100710325 [SMAD2]) induces expression of cdkn2 and cdkn1a/cdkn1d.
The complex of smad10a group + smad2 group represses expression of mych/myca/100703314 [MYC].
cdkn1a/cdkn1d inhibits the complex of cdk4/cdk6/cdk21 + ccnd1 group, the complex of cdk2 + ccne2/ccne1/102075526 [CCNE] and the complex of cdk2 + ccna2/ccna1.
The complex of cdk2 + ccne2/ccne1/102075526 [CCNE] inhibits cdkn1ba group (cdkn1ba, cdkn1bb, cdkn1ca, 100711644 [CDKN1C]) and rb1 by phosphorylation.
cdkn1ba group binds the complex of cdk4/cdk6/cdk21 + ccnd1 group.
cdkn1ba group inhibits the complex of cdk2 + ccna2/ccna1.
The complex of cdk2 + ccna2/ccna1 inhibits cdc6, rb1, e2f1/e2f2/e2f3 and 100694127 [CDH1]/100696847 [CDH1] by phosphorylation.
tgfb1a group (tgfb1a, tgfb2, tgfb5, tgfb3, 100710008 [TGFB3]) indirectly activates smad2 group.
The complex of skp1/cul1/rbx1 + skp2 inhibits cdkn1ba group and cdkn1a/cdkn1d by ubiquitination.
mdm2 inhibits rb1 and tp53.
tp53 induces expression of cdkn1a/cdkn1d and gadd45b group (gadd45b, gadd45gb.1, gadd45aa, gadd45ga, gadd45ab, 100703831 [GADD45], 100695767 [GADD45], 100707977 [GADD45], 100706356 [GADD45]).
gadd45b group activates pcna.
gadd45b group inhibits ccnb1/ccnb2/ccnb3.
pcna inhibits the complex of cdk4/cdk6/cdk21 + ccnd1 group.
ep300a group (ep300a, crebbpb, crebbpa, ep300b) activates tp53.
prkdc activates tp53 by phosphorylation.
atm/atr activates tp53 and chek1/chek2 by phosphorylation.
chek1/chek2 activates tp53 by phosphorylation.
chek1/chek2 inhibits cdc25b by phosphorylation.
cdc25b activates cdk1 by dephosphorylation.
ttk activates mad1l1 by phosphorylation.
mad1l1 activates mad2l1/mad2l2.
cdkn2c/109194384 [CDKN2C] inhibits the complex of cdk4/cdk6/cdk21 + ccnd1 group.
cdkn2d inhibits the complex of cdk4/cdk6/cdk21 + ccnd1 group.
bub1 binds bub3.
ywhaba group (ywhaba, ywhae1, ywhag1, ywhag2, 100710156 [YWHAB_Q_Z], 100700668 [YWHAB_Q_Z], 100689836 [YWHAB_Q_Z], 100691663 [YWHAB_Q_Z], 100689869 [YWHAE]) binds cdc25b.
The complex of bub1bb + mad2l1/mad2l2 + bub3 inhibits anapc1 group (anapc1, anapc2, cdc27, anapc4, anapc5, cdc16, anapc7, cdc23, anapc10, anapc11, cdc26, anapc13, anapc15, anapc16).
The complex of cdc20/102082422 [CDC20] + anapc1 group inhibits pttg1 by ubiquitination.
The complex of cdc20/102082422 [CDC20] + anapc1 group indirectly activates the complex of 100694127 [CDH1]/100696847 [CDH1] + anapc1 group.
pttg1 inhibits espl1.
espl1 inhibits the complex of smc3 + stag2b group (stag2b, stag3, stag2a, stag1a, si:ch211-269e2.1) + rad21l1/rad21b/100710134 [SCC1] + smc1a/smc1b.
The complex of 100694127 [CDH1]/100696847 [CDH1] + anapc1 group inhibits plk1 by ubiquitination.
plk1 activates cdc25b by phosphorylation.
plk1 inhibits pkmyt1 by phosphorylation.
pkmyt1 inhibits cdk1 by phosphorylation.
The complex of cdk7 + ccnh activates cdk1 and cdk2 by phosphorylation.
The complex of cdk1 + ccna2/ccna1 phosphorylates rb1.
The complex of cdk1 + ccnb1/ccnb2/ccnb3 activates plk1 by phosphorylation.
The complex of skp1/cul1/rbx1 + skp2 inhibits the complex of cdk2 + ccne2/ccne1/102075526 [CCNE] by ubiquitination.
abl1 binds rb1.
hdac1/hdac2/100711924 [HDAC1_2] binds rb1.
wee2/wee1 inhibits cdk1 by phosphorylation.
The complex of fbxo5 + anapc1 group inhibits 100694127 [CDH1]/100696847 [CDH1].
cdc14b/cdc14ab/100703039 [CDC14] activates the complex of 100694127 [CDH1]/100696847 [CDH1] + anapc1 group by dephosphorylation.
tp53 represses expression of cdkn1a/cdkn1d.
cdkn1a/cdkn1d indirectly inhibits fbxo5.

[Genes]
100691373: G1/S-specific cyclin-D1 [K04503]
ccnd1 (100691051): G1/S-specific cyclin-D1 [K04503]
100707642: G1/S-specific cyclin-D2 [K10151]
ccndx (100712090): G1/S-specific cyclin-D2 [K10151]
ccnd2a (100698323): G1/S-specific cyclin-D2 [K10151]
ccnd3 (100690263): G1/S-specific cyclin-D3 [K10152]
cdk4 (100710125): cyclin-dependent kinase 4 [K02089; EC 2.7.11.22]
cdk6 (100711614): cyclin-dependent kinase 6 [K02091; EC 2.7.11.22]
cdk21 (100695113): cyclin-dependent kinase 4 isoform X1 [K02091; EC 2.7.11.22]
rb1 (100708745): retinoblastoma-associated protein [K06618]
rbl2 (100712326): retinoblastoma-like protein 2 isoform X1 [K04681]
rbl1 (100699851): retinoblastoma-like protein 1 [K04681]
rbl2 (100692495): retinoblastoma-like protein 2 isoform X1 [K16332]
abl1 (100709901): tyrosine-protein kinase ABL1 isoform X1 [K06619; EC 2.7.10.2]
100711924: probable histone deacetylase 1-B isoform X1 [K06067; EC 3.5.1.98]
hdac1 (100691799): probable histone deacetylase 1-B [K06067; EC 3.5.1.98]
hdac2 (100697280): histone deacetylase 2 isoform X1 [K06067; EC 3.5.1.98]
e2f1 (100697698): transcription factor E2F1 [K17454]
e2f2 (100691560): transcription factor E2F2 isoform X2 [K09389]
e2f3 (100704871): transcription factor E2F3 [K06620]
e2f3 (100698567): transcription factor E2F3 isoform X1 [K06620]
e2f5 (100699665): transcription factor E2F5 isoform X1 [K04682]
e2f4 (100709880): transcription factor E2F4 [K04682]
100705578: transcription factor E2F5 isoform X1 [K04682]
tfdp1a (100703369): transcription factor Dp-1 [K04683]
gsk3ba (100712404): glycogen synthase kinase-3 beta isoform X2 [K03083; EC 2.7.11.26]
tgfb1a (100694653): transforming growth factor, beta 1a precursor [K13375]
tgfb2 (100707856): transforming growth factor beta-2 proprotein precursor [K13376]
tgfb5 (100690458): transforming growth factor beta-2 [K13376]
100710008: transforming growth factor beta-3 [K13377]
tgfb3 (100712568): transforming growth factor beta-3 [K13377]
smad2 (100693777): mothers against decapentaplegic homolog 2 isoform X1 [K04500]
100710325: mothers against decapentaplegic homolog 2 isoform X1 [K04500]
smad3a (100692385): mothers against decapentaplegic homolog 3 [K23605]
smad3b (100695277): mothers against decapentaplegic homolog 3 isoform X1 [K23605]
100693833: mothers against decapentaplegic homolog 4 [K04501]
smad10a (100705094): mothers against decapentaplegic homolog 4 isoform X2 [K04501]
100700558: mothers against decapentaplegic homolog 4 [K04501]
smad4a (100708381): mothers against decapentaplegic homolog 4 [K04501]
mych (100693620): transcriptional regulator Myc-A [K04377]
myca (100689989): myc proto-oncogene protein [K04377]
100703314: transcriptional regulator Myc-2 [K04377]
zbtb17 (100703107): zinc finger and BTB domain-containing protein 17 [K10500]
cdkn2 (100707378): cyclin-dependent kinase 4 inhibitor B [K04685]
cdkn2c (100695802): cyclin-dependent kinase 4 inhibitor C isoform X1 [K06622]
109194384: cyclin-dependent kinase 4 inhibitor C isoform X2 [K06622]
cdkn2d (100699210): cyclin-dependent kinase 4 inhibitor D [K06623]
cdkn1ba (102083324): cyclin-dependent kinase inhibitor 1B [K06624]
cdkn1bb (100709597): cyclin-dependent kinase inhibitor 1B [K06624]
cdkn1ca (100703282): cyclin-dependent kinase inhibitor 1B [K09993]
100711644: cyclin-dependent kinase inhibitor 1C [K09993]
cdkn1a (102082412): cyclin-dependent kinase inhibitor 1A [K06625]
cdkn1d (100698501): cyclin-dependent kinase inhibitor 1A [K06625]
ccne2 (100692568): G1/S-specific cyclin-E2 isoform X2 [K06626]
ccne1 (100696937): LOW QUALITY PROTEIN: G1/S-specific cyclin-E1 [K06626]
102075526: G1/S-specific cyclin-E3 isoform X2 [K06626]
cdk2 (100706903): cyclin-dependent kinase 2 [K02206; EC 2.7.11.22]
skp1 (100697275): S-phase kinase-associated protein 1 [K03094]
cul1 (100699353): cullin-1 [K03347]
rbx1 (100696705): E3 ubiquitin-protein ligase RBX1 [K03868; EC 2.3.2.32]
skp2 (100695272): S-phase kinase-associated protein 2 [K03875]
ccna2 (100711022): cyclin-A2 [K06627]
ccna1 (100707677): cyclin-A1 [K06627]
cdc6 (100701578): cell division control protein 6 homolog [K02213]
cdt1 (100693026): DNA replication factor Cdt1 [K10727]
orc1 (100711211): origin recognition complex subunit 1 [K02603]
orc2 (100701051): origin recognition complex subunit 2 [K02604]
orc3 (100710607): origin recognition complex subunit 3 [K02605]
orc4 (100709785): origin recognition complex subunit 4 [K02606]
orc5 (100706845): origin recognition complex subunit 5 [K02607]
mcm2 (100693703): DNA replication licensing factor MCM2 [K02540; EC 5.6.2.3]
mcm3 (100697228): DNA replication licensing factor MCM3 [K02541; EC 5.6.2.3]
mcm4 (100697842): DNA replication licensing factor MCM4 [K02212; EC 5.6.2.3]
mcm5 (100710836): DNA replication licensing factor MCM5 [K02209; EC 5.6.2.3]
mcm6 (100693300): DNA replication licensing factor MCM6 [K02542; EC 5.6.2.3]
mcm7 (100710845): LOW QUALITY PROTEIN: DNA replication licensing factor MCM7 [K02210; EC 5.6.2.3]
cdc45 (100701026): cell division control protein 45 homolog [K06628]
ticrr (100699511): treslin isoform X1 [K26117]
mtbp (100696174): mdm2-binding protein isoform X1 [K26116]
cdc7 (100698986): cell division cycle 7-related protein kinase isoform X1 [K02214; EC 2.7.11.1]
dbf4 (100699585): protein DBF4 homolog A [K06629]
dbf4b (100707794): uncharacterized protein LOC100707794 [K06629]
cdk1 (100702661): cyclin-dependent kinase 1 [K02087; EC 2.7.11.22, 2.7.11.23]
ccnb1 (100708411): G2/mitotic-specific cyclin-B1 [K05868]
ccnb2 (100692470): G2/mitotic-specific cyclin-B2 isoform X2 [K21770]
ccnb3 (100534580): G2/mitotic-specific cyclin-B3 [K21771]
cdc25b (100711118): M-phase inducer phosphatase 2 isoform X2 [K05866; EC 3.1.3.48]
100710156: 14-3-3 protein beta/alpha [K16197]
100700668: 14-3-3 protein beta/alpha-1 [K16197]
100689836: 14-3-3 protein beta/alpha-A [K16197]
100691663: 14-3-3 protein zeta/delta [K16197]
ywhaba (100703537): 14-3-3 protein beta/alpha-A [K16197]
100689869: 14-3-3 protein epsilon isoform X1 [K06630]
ywhae1 (100704829): 14-3-3 protein epsilon isoform X1 [K06630]
ywhag1 (100705716): 14-3-3 protein gamma-1 isoform X1 [K16198]
ywhag2 (100700540): 14-3-3 protein gamma-B [K16198]
plk1 (100698269): serine/threonine-protein kinase PLK1 [K06631; EC 2.7.11.21]
wee2 (100692625): wee1-like protein kinase 2 [K06632; EC 2.7.11.1]
wee1 (100694277): wee1-like protein kinase [K06632; EC 2.7.11.1]
pkmyt1 (100689891): membrane-associated tyrosine- and threonine-specific cdc2-inhibitory kinase [K06633; EC 2.7.11.1]
ccnh (100702222): cyclin-H [K06634]
cdk7 (100693009): cyclin-dependent kinase 7 [K02202; EC 2.7.11.22, 2.7.11.23]
anapc1 (100705288): anaphase-promoting complex subunit 1 [K03348]
anapc2 (100698660): LOW QUALITY PROTEIN: anaphase-promoting complex subunit 2 [K03349]
cdc27 (100695114): cell division cycle protein 27 homolog isoform X3 [K03350]
anapc4 (100695003): anaphase-promoting complex subunit 4 [K03351]
anapc5 (100699384): anaphase-promoting complex subunit 5 isoform X1 [K03352]
cdc16 (100704900): cell division cycle protein 16 homolog [K03353]
anapc7 (100711935): anaphase-promoting complex subunit 7 [K03354]
cdc23 (100711746): cell division cycle protein 23 homolog [K03355]
anapc10 (100697992): anaphase-promoting complex subunit 10 isoform X1 [K03357]
anapc11 (100703623): anaphase-promoting complex subunit 11 [K03358]
cdc26 (100699054): anaphase-promoting complex subunit CDC26 [K03359]
anapc13 (100695928): anaphase-promoting complex subunit 13 [K12456]
anapc15 (100711215): anaphase-promoting complex subunit 15 [K25228]
anapc16 (100696785): anaphase-promoting complex subunit 16 [K25229]
cdc20 (100706704): cell division cycle protein 20 homolog [K03363]
102082422: cell division cycle protein 20 homolog B isoform X1 [K03363]
pttg1 (100691989): securin [K06635]
espl1 (102078894): separin isoform X2 [K02365; EC 3.4.22.49]
smc1a (100708270): structural maintenance of chromosomes protein 1A [K06636]
smc1b (100692924): structural maintenance of chromosomes protein 1B [K06636]
smc3 (100698498): structural maintenance of chromosomes protein 3 [K06669]
rad21l1 (100698455): double-strand-break repair protein rad21 homolog isoform X1 [K06670]
100710134: double-strand-break repair protein rad21 homolog [K06670]
rad21b (100705420): double-strand-break repair protein rad21 homolog [K06670]
stag2b (100703806): cohesin subunit SA-2 isoform X1 [K06671]
stag3 (100705321): cohesin subunit SA-1 isoform X3 [K06671]
si:ch211-269e2.1 (100692362): cohesin subunit SA-2 isoform X1 [K06671]
stag2a (100710355): cohesin subunit SA-2 [K06671]
stag1a (100690993): cohesin subunit SA-1 [K06671]
atrx (100700822): transcriptional regulator ATRX isoform X2 [K10779]
100690413: transcriptional regulator ATRX isoform X1 [K10779]
ddx11 (100709583): ATP-dependent DNA helicase DDX11 [K11273; EC 5.6.2.7]
nipbla (100691634): nipped-B-like protein isoform X1 [K06672]
100699860: nipped-B-like protein isoform X1 [K06672]
mau2 (100694478): MAU2 chromatid cohesion factor homolog [K11266]
mau2 (100695091): MAU2 chromatid cohesion factor homolog [K11266]
hdac8 (100710978): histone deacetylase 8 [K11405; EC 3.5.1.98]
esco2 (100710554): N-acetyltransferase ESCO2 isoform X1 [K11268; EC 2.3.1.-]
pds5a (100692908): sister chromatid cohesion protein PDS5 homolog A isoform X2 [K11267]
pds5b (100708754): sister chromatid cohesion protein PDS5 homolog B [K11267]
wapla (100711254): wings apart-like protein homolog isoform X1 [K25163]
100712474: wings apart-like protein homolog [K25163]
cdca5 (100701918): sororin [K17390]
aurkb (100706117): aurora kinase B isoform X1 [K11479; EC 2.7.11.1]
sgo1 (100701449): shugoshin 1 isoform X1 [K11580]
100710281: serine/threonine-protein phosphatase 2A catalytic subunit beta isoform [K04382; EC 3.1.3.16]
ppp2cab (100697538): serine/threonine-protein phosphatase 2A catalytic subunit alpha isoform [K04382; EC 3.1.3.16]
100705713: serine/threonine-protein phosphatase 2A catalytic subunit alpha isoform [K04382; EC 3.1.3.16]
ppp2r1bb (100695673): serine/threonine-protein phosphatase 2A 65 kDa regulatory subunit A beta isoform [K03456]
ppp2r5d (100709826): serine/threonine-protein phosphatase 2A 56 kDa regulatory subunit delta isoform [K11584]
ppp2r5a (100693611): serine/threonine-protein phosphatase 2A 56 kDa regulatory subunit alpha isoform [K11584]
ppp2r5b (100707563): serine/threonine-protein phosphatase 2A 56 kDa regulatory subunit beta isoform [K11584]
ppp2r5cb (100694131): serine/threonine-protein phosphatase 2A 56 kDa regulatory subunit gamma isoform isoform X1 [K11584]
ppp2r5eb (100695153): serine/threonine-protein phosphatase 2A 56 kDa regulatory subunit epsilon isoform isoform X3 [K11584]
ppp2r5ca (109194260): serine/threonine-protein phosphatase 2A 56 kDa regulatory subunit gamma isoform isoform X1 [K11584]
ndc80 (100691363): kinetochore protein NDC80 homolog [K11547]
knl1 (100704962): kinetochore scaffold 1 [K11542]
ttk (100698249): dual specificity protein kinase TTK [K08866; EC 2.7.12.1]
mad1l1 (100697468): mitotic spindle assembly checkpoint protein MAD1 [K06679]
mad2l1 (100709474): mitotic spindle assembly checkpoint protein MAD2A [K02537]
mad2l2 (100698790): mitotic spindle assembly checkpoint protein MAD2B [K13728]
bub1bb (100706285): mitotic checkpoint serine/threonine-protein kinase BUB1 beta [K06637; EC 2.7.11.1]
bub3 (100691879): mitotic checkpoint protein BUB3 isoform X2 [K02180]
bub1 (100710499): mitotic checkpoint serine/threonine-protein kinase BUB1 isoform X5 [K02178; EC 2.7.11.1]
trip13 (100710876): pachytene checkpoint protein 2 homolog [K22399]
mad2l1bp (100691874): MAD2L1-binding protein isoform X1 [K26093]
100694127: fizzy-related protein homolog isoform X1 [K03364]
100696847: fizzy-related protein homolog [K03364]
fbxo5 (100704751): F-box only protein 5 [K10292]
cdc14b (100703436): dual specificity protein phosphatase CDC14C isoform X1 [K06639; EC 3.1.3.16, 3.1.3.48]
100703039: dual specificity protein phosphatase CDC14AB isoform X1 [K06639; EC 3.1.3.16, 3.1.3.48]
cdc14ab (100709887): dual specificity protein phosphatase CDC14A isoform X1 [K06639; EC 3.1.3.16, 3.1.3.48]
ep300a (100698988): histone acetyltransferase p300 isoform X1 [K04498; EC 2.3.1.48]
crebbpb (100703632): LOW QUALITY PROTEIN: CREB-binding protein [K04498; EC 2.3.1.48]
crebbpa (100709989): CREB-binding protein isoform X1 [K04498; EC 2.3.1.48]
ep300b (100700725): histone acetyltransferase p300 isoform X1 [K04498; EC 2.3.1.48]
prkdc (100706243): DNA-dependent protein kinase catalytic subunit [K06642; EC 2.7.11.1]
atr (100712269): serine/threonine-protein kinase ATR isoform X1 [K06640; EC 2.7.11.1]
atm (100694314): serine-protein kinase ATM [K04728; EC 2.7.11.1]
mdm2 (100697160): E3 ubiquitin-protein ligase Mdm2 isoform X1 [K06643; EC 2.3.2.27]
tp53 (100702587): cellular tumor antigen p53 isoform X1 [K04451]
100703831: growth arrest and DNA-damage-inducible protein [K04402]
gadd45b (100705173): growth arrest and DNA damage-inducible protein GADD45 beta [K04402]
100695767: growth arrest and DNA-damage-inducible protein [K04402]
100707977: growth arrest and DNA-damage-inducible protein [K04402]
gadd45gb.1 (100706093): growth arrest and DNA-damage-inducible protein [K04402]
100706356: growth arrest and DNA-damage-inducible protein [K04402]
gadd45aa (100698715): growth arrest and DNA-damage-inducible protein [K04402]
gadd45ga (100707083): growth arrest and DNA damage-inducible protein GADD45 gamma [K04402]
gadd45ab (100700462): growth arrest and DNA-damage-inducible protein [K04402]
pcna (100702557): proliferating cell nuclear antigen [K04802]
chek1 (100707719): serine/threonine-protein kinase Chk1 [K02216; EC 2.7.11.1]
chek2 (100708289): serine/threonine-protein kinase Chk2 isoform X1 [K06641; EC 2.7.11.1]

[Related pathways]
DNA replication; MAPK signaling pathway; Ubiquitin mediated proteolysis; Apoptosis
